Pathway: Fatty acid biosynthesis - Dermabacter jinjuensis
KEGG pathway djj00061
Organism: Dermabacter jinjuensis (Prokaryotes > Bacteria > Actinomycetota > Dermabacter)
Projected from a reference pathway through KEGG orthologs, so not all of it need apply to this organism.
Class: Metabolism > Lipid metabolism

[Fatty acid biosynthesis, initiation (module M00082, partly present)]
(1) Acetyl-CoA <=> Malonyl-CoA. ATP + Acetyl-CoA + HCO3- <=> ADP + Orthophosphate + Malonyl-CoA (R00742, EC 6.4.1.2). Catalysed by acetyl-CoA/propionyl-CoA/long-chain acyl-CoA carboxylase, biotin carboxylase, biotin carboxyl carrier protein: COP05_03430.
(2) Malonyl-CoA => Malonyl-[acyl-carrier protein]. Malonyl-CoA + Acyl-carrier protein <=> CoA + Malonyl-[acyl-carrier protein] (R01626, EC 2.3.1.39). Catalysed by [acyl-carrier-protein] S-malonyltransferase: COP05_05810.
(3) From the substrate of step 1: Acetyl-CoA => Acetyl-[acyl-carrier protein]. Reaction R01624. No gene is listed for this step.
(4) Acetyl-[acyl-carrier protein] + Malonyl-[acyl-carrier protein] => Acetoacetyl-[acp]. Acetyl-[acyl-carrier protein] + Malonyl-[acyl-carrier protein] <=> Acetoacetyl-[acp] + CO2 + Acyl-carrier protein (R04355, EC 2.3.1.179). Catalysed by 3-oxoacyl-[acyl-carrier-protein] synthase II: COP05_05825.
Alternative to steps 3-4: Acetyl-CoA + Malonyl-[acyl-carrier protein] => Acetoacetyl-[acp]. Acetyl-CoA + Malonyl-[acyl-carrier protein] <=> Acetoacetyl-[acp] + CoA + CO2 (R10707, EC 2.3.1.180). Catalysed by 3-oxoacyl-[acyl-carrier-protein] synthase III: COP05_05815.

[Further reactions]
Acetoacetyl-[acp] <=> (3R)-3-Hydroxybutanoyl-[acyl-carrier protein]. (3R)-3-Hydroxybutanoyl-[acyl-carrier protein] + NADP+ <=> Acetoacetyl-[acp] + NADPH + H+ (R04533, EC 1.1.1.100). Catalysed by 3-oxoacyl-[acyl-carrier protein] reductase: COP05_05455.
Butyryl-[acp] + Malonyl-[acyl-carrier protein] => 3-Oxohexanoyl-[acp]. Butyryl-[acp] + Malonyl-[acyl-carrier protein] <=> 3-Oxohexanoyl-[acp] + CO2 + Acyl-carrier protein (R04952, EC 2.3.1.179). Catalysed by 3-oxoacyl-[acyl-carrier-protein] synthase II: COP05_05825.
3-Oxohexanoyl-[acp] <=> (3R)-3-Hydroxyhexanoyl-[acyl-carrier protein]. (3R)-3-Hydroxyhexanoyl-[acyl-carrier protein] + NADP+ <=> 3-Oxohexanoyl-[acp] + NADPH + H+ (R04953, EC 1.1.1.100). Catalysed by 3-oxoacyl-[acyl-carrier protein] reductase: COP05_05455.
Hexanoyl-[acp] + Malonyl-[acyl-carrier protein] => 3-Oxooctanoyl-[acp]. Hexanoyl-[acp] + Malonyl-[acyl-carrier protein] <=> 3-Oxooctanoyl-[acp] + CO2 + Acyl-carrier protein (R04957, EC 2.3.1.179). Catalysed by 3-oxoacyl-[acyl-carrier-protein] synthase II: COP05_05825.
3-Oxooctanoyl-[acp] <=> (3R)-3-Hydroxyoctanoyl-[acyl-carrier protein]. (3R)-3-Hydroxyoctanoyl-[acyl-carrier protein] + NADP+ <=> 3-Oxooctanoyl-[acp] + NADPH + H+ (R04536, EC 1.1.1.100). Catalysed by 3-oxoacyl-[acyl-carrier protein] reductase: COP05_05455.
Octanoyl-[acp] + Malonyl-[acyl-carrier protein] => 3-Oxodecanoyl-[acp]. Octanoyl-[acp] + Malonyl-[acyl-carrier protein] <=> 3-Oxodecanoyl-[acp] + CO2 + Acyl-carrier protein (R04960, EC 2.3.1.179). Catalysed by 3-oxoacyl-[acyl-carrier-protein] synthase II: COP05_05825.
3-Oxodecanoyl-[acp] <=> (3R)-3-Hydroxydecanoyl-[acyl-carrier protein]. (3R)-3-Hydroxydecanoyl-[acyl-carrier protein] + NADP+ <=> 3-Oxodecanoyl-[acp] + NADPH (R04534, EC 1.1.1.100). Catalysed by 3-oxoacyl-[acyl-carrier protein] reductase: COP05_05455.
Decanoyl-[acp] + Malonyl-[acyl-carrier protein] => 3-Oxododecanoyl-[acp]. Decanoyl-[acp] + Malonyl-[acyl-carrier protein] <=> 3-Oxododecanoyl-[acp] + CO2 + Acyl-carrier protein (R04963, EC 2.3.1.179). Catalysed by 3-oxoacyl-[acyl-carrier-protein] synthase II: COP05_05825.
3-Oxododecanoyl-[acp] <=> (3R)-3-Hydroxydodecanoyl-[acyl-carrier protein]. (3R)-3-Hydroxydodecanoyl-[acyl-carrier protein] + NADP+ <=> 3-Oxododecanoyl-[acp] + NADPH + H+ (R04964, EC 1.1.1.100). Catalysed by 3-oxoacyl-[acyl-carrier protein] reductase: COP05_05455.
Dodecanoyl-[acyl-carrier protein] + Malonyl-[acyl-carrier protein] => 3-Oxotetradecanoyl-[acp]. Dodecanoyl-[acyl-carrier protein] + Malonyl-[acyl-carrier protein] <=> 3-Oxotetradecanoyl-[acp] + CO2 + Acyl-carrier protein (R04726, EC 2.3.1.179). Catalysed by 3-oxoacyl-[acyl-carrier-protein] synthase II: COP05_05825.
3-Oxotetradecanoyl-[acp] <=> (3R)-3-Hydroxytetradecanoyl-[acyl-carrier protein]. (3R)-3-Hydroxytetradecanoyl-[acyl-carrier protein] + NADP+ <=> 3-Oxotetradecanoyl-[acp] + NADPH + H+ (R04566, EC 1.1.1.100). Catalysed by 3-oxoacyl-[acyl-carrier protein] reductase: COP05_05455.
Tetradecanoyl-[acp] + Malonyl-[acyl-carrier protein] => 3-Oxohexadecanoyl-[acp]. Tetradecanoyl-[acp] + Malonyl-[acyl-carrier protein] <=> 3-Oxohexadecanoyl-[acp] + CO2 + Acyl-carrier protein (R04968, EC 2.3.1.179). Catalysed by 3-oxoacyl-[acyl-carrier-protein] synthase II: COP05_05825.
3-Oxohexadecanoyl-[acp] <=> (3R)-3-Hydroxypalmitoyl-[acyl-carrier protein]. (3R)-3-Hydroxypalmitoyl-[acyl-carrier protein] + NADP+ <=> 3-Oxohexadecanoyl-[acp] + NADPH + H+ (R04543, EC 1.1.1.100). Catalysed by 3-oxoacyl-[acyl-carrier protein] reductase: COP05_05455.
Hexadecanoic acid => Palmitoyl-CoA. ATP + Hexadecanoic acid + CoA <=> AMP + Palmitoyl-CoA + Diphosphate (R01280, EC 6.2.1.3). Catalysed by long-chain-fatty-acid---CoA ligase: COP05_01690, COP05_04885, COP05_06745.
Acyl-[acyl-carrier protein] + Malonyl-[acyl-carrier protein] => 3-Oxoacyl-[acyl-carrier protein]. Acyl-[acyl-carrier protein] + Malonyl-[acyl-carrier protein] <=> 3-Oxoacyl-[acyl-carrier protein] + CO2 + Acyl-carrier protein (R02768, EC 2.3.1.179). Catalysed by 3-oxoacyl-[acyl-carrier-protein] synthase II: COP05_05825.
3-Oxoacyl-[acyl-carrier protein] <=> (3R)-3-Hydroxyacyl-[acyl-carrier protein]. (3R)-3-Hydroxyacyl-[acyl-carrier protein] + NADP+ <=> 3-Oxoacyl-[acyl-carrier protein] + NADPH + H+ (R02767, EC 1.1.1.100). Catalysed by 3-oxoacyl-[acyl-carrier protein] reductase: COP05_05455.
Hexadecanoyl-[acp] + Malonyl-[acyl-carrier protein] => 3-Oxostearoyl-[acp]. Hexadecanoyl-[acp] + Malonyl-[acyl-carrier protein] <=> 3-Oxostearoyl-[acp] + Acyl-carrier protein + CO2 (R07762, EC 2.3.1.179). Catalysed by 3-oxoacyl-[acyl-carrier-protein] synthase II: COP05_05825.
3-Oxostearoyl-[acp] <=> (3R)-3-Hydroxyoctadecanoyl-[acyl-carrier protein]. 3-Oxostearoyl-[acp] + NADPH + H+ <=> (3R)-3-Hydroxyoctadecanoyl-[acyl-carrier protein] + NADP+ (R07763, EC 1.1.1.100). Catalysed by 3-oxoacyl-[acyl-carrier protein] reductase: COP05_05455.
Long-chain fatty acid => Long-chain acyl-CoA. ATP + Long-chain fatty acid + CoA <=> AMP + Diphosphate + Long-chain acyl-CoA (R00390, EC 6.2.1.3). Catalysed by long-chain-fatty-acid---CoA ligase: COP05_01690, COP05_04885, COP05_06745.

[Other genes on the map]
COP05_05820: acyl carrier protein [K02078]

[Modules complete in this genome]
beta-Oxidation, acyl-CoA synthesis (M00086)
